Aeromonas_bestiarum_S14_bc14_testmultiplegenomes (TheMEMOLab/SalmonMicrobialGenomeAtlas_SMGA): Vitamin B6 metabolism
Organism: Aeromonas bestiarum
12 reactions and 11 genes.
The model file names no subsystems; reactions are grouped by the subsystem or pathway that their identifiers have in BiGG, VMH, KEGG or MetaCyc, so a group may be only a fragment of its pathway.

1. D erythrose 4 phosphate NAD plus oxidoreductase (R_rxn01331), EC 1.2.1.72
   H2O + NAD+ + D-Erythrose 4-phosphate => 2 H+ + NADH + 4-Phospho-D-erythronate  (cytosol)
   Genes: Aeromonas_bestiarum_S14_bc14__testmultiplegenomes.RAST.CDS.1315

2. 4 phospho D erythronate NAD plus 2 oxidoreductase (R_rxn02939), EC 1.1.1.290
   NAD+ + 4-Phospho-D-erythronate <=> H+ + NADH + 2-Oxo-3-hydroxy-4-phosphobutanoate  (cytosol)
   Genes: Aeromonas_bestiarum_S14_bc14__testmultiplegenomes.RAST.CDS.3342

3. O Phospho 4 hydroxy L threonine 2 oxoglutarate aminotransferase (R_rxn03445), EC 2.6.1.52
   2-Oxoglutarate + O-Phospho-4-hydroxy-L-threonine <=> L-Glutamate + 2-Oxo-3-hydroxy-4-phosphobutanoate  (cytosol)
   Genes: Aeromonas_bestiarum_S14_bc14__testmultiplegenomes.RAST.CDS.2597

4. ATP pyridoxine 5 phosphotransferase (R_rxn01396), EC 2.7.1.-, 2.7.1.35
   ATP + Pyridoxine => H+ + ADP + Pyridoxine 5'-phosphate  (cytosol)
   Genes: Aeromonas_bestiarum_S14_bc14__testmultiplegenomes.RAST.CDS.3004 or Aeromonas_bestiarum_S14_bc14__testmultiplegenomes.RAST.CDS.1780

5. Pyridoxine 5 phosphate oxygen oxidoreductase (R_rxn00209), EC 1.4.3.5
   O2 + Pyridoxine 5'-phosphate => Hydrogen peroxide + Pyridoxal 5'-phosphate  (cytosol)
   Genes: Aeromonas_bestiarum_S14_bc14__testmultiplegenomes.RAST.CDS.2021

6. pyridoxal 5 phosphate phosphohydrolase (R_rxn00123), EC 3.1.3.74
   H2O + Pyridoxal 5'-phosphate => Phosphate + Pyridoxal  (cytosol)
   Genes: Aeromonas_bestiarum_S14_bc14__testmultiplegenomes.RAST.CDS.3313 or Aeromonas_bestiarum_S14_bc14__testmultiplegenomes.RAST.CDS.608

7. ATP pyridoxal 5 phosphotransferase (R_rxn00124), EC 2.7.1.35
   ATP + Pyridoxal => H+ + ADP + Pyridoxal 5'-phosphate  (cytosol)
   Genes: Aeromonas_bestiarum_S14_bc14__testmultiplegenomes.RAST.CDS.3004 or Aeromonas_bestiarum_S14_bc14__testmultiplegenomes.RAST.CDS.1780

8. ATP pyridoxal 5 phosphotransferase (R_rxn01807), EC 2.7.1.35
   ATP + Pyridoxamine => H+ + ADP + Pyridoxamine 5'-phosphate  (cytosol)
   Genes: Aeromonas_bestiarum_S14_bc14__testmultiplegenomes.RAST.CDS.1780 or Aeromonas_bestiarum_S14_bc14__testmultiplegenomes.RAST.CDS.3004

9. Pyridoxamine 5 phosphate oxygen oxidoreductase deaminating (R_rxn00208), EC 1.4.3.5
   H2O + O2 + Pyridoxamine 5'-phosphate => Hydrogen peroxide + Ammonium + Pyridoxal 5'-phosphate  (cytosol)
   Genes: Aeromonas_bestiarum_S14_bc14__testmultiplegenomes.RAST.CDS.2021

10. O Phospho 4 hydroxy L threonine phospho lyase adding water (R_rxn03446), EC 4.2.3.1
   H2O + O-Phospho-4-hydroxy-L-threonine => Phosphate + 4-Hydroxy-L-threonine  (cytosol)
   Genes: Aeromonas_bestiarum_S14_bc14__testmultiplegenomes.RAST.CDS.3747

11. NAD dependent threonine 4 phosphate dehydrogenase (R_rxn03951), EC 1.1.1.262
   NAD+ + O-Phospho-4-hydroxy-L-threonine <=> H+ + NADH + amopbut_L  (cytosol)
   Genes: Aeromonas_bestiarum_S14_bc14__testmultiplegenomes.RAST.CDS.1482

12. pyridoxine 5 phosphate synthase (R_rxn04070), EC 2.6.99.2
   1-deoxy-D-xylulose 5-phosphate + 3a2opp => 2 H2O + H+ + Phosphate + Pyridoxine 5'-phosphate  (cytosol)
   Genes: Aeromonas_bestiarum_S14_bc14__testmultiplegenomes.RAST.CDS.1338